7,8-dihydroneopterin triphosphate biosynthesis in Yoonia maricola

Class: Cofactor biosynthesis. Proteins placed by automatic annotation (unreviewed entries).

Sub-pathway: 7,8-dihydroneopterin triphosphate from GTP
Step 1 of 1: GTP cyclohydrolase I (EC 3.5.4.16). Genes: folE2 (BC777_1250, A0A2M8WNA0)
  GTP + H2O = 7,8-dihydroneopterin 3'-triphosphate + formate + H(+) [RHEA:17473]
